# Propanoate metabolism - Acetobacter pasteurianus IFO 3283-07
KEGG pathway apu00640
Organism: Acetobacter pasteurianus IFO 3283-07 (Prokaryotes > Bacteria > Alphaproteobacteria > Acetobacter)
Projected from a reference pathway through KEGG orthologs, so not all of it need apply to this organism.
Class: Metabolism > Carbohydrate metabolism

Reactions
3-Oxopropanoate => Acetyl-CoA. 3-Oxopropanoate + CoA + NAD+ <=> Acetyl-CoA + CO2 + NADH + H+ (R00705, EC 1.2.1.18, 1.2.1.27). Catalysed by malonate-semialdehyde dehydrogenase (acetylating) / methylmalonate-semialdehyde dehydrogenase: APA07_13920.
3-Oxopropanoate => Acetyl-CoA. 3-Oxopropanoate + CoA + NADP+ <=> Acetyl-CoA + CO2 + NADPH + H+ (R00706, EC 1.2.1.18). Catalysed by malonate-semialdehyde dehydrogenase (acetylating) / methylmalonate-semialdehyde dehydrogenase: APA07_13920.
Oxaloacetate + Propanoyl-CoA <=> 2-Methylcitrate. 2-Methylcitrate + CoA <=> Propanoyl-CoA + Oxaloacetate + H2O (R00931, EC 2.3.3.5). Catalysed by 2-methylcitrate synthase: APA07_03600.
2-Methylcitrate => (Z)-But-2-ene-1,2,3-tricarboxylate. 2-Methylcitrate <=> (Z)-But-2-ene-1,2,3-tricarboxylate + H2O (R04424, EC 4.2.1.79). Catalysed by 2-methylcitrate dehydratase: APA07_03590.
(Z)-But-2-ene-1,2,3-tricarboxylate <=> (2S,3R)-3-Hydroxybutane-1,2,3-tricarboxylate. (2S,3R)-3-Hydroxybutane-1,2,3-tricarboxylate <=> (Z)-But-2-ene-1,2,3-tricarboxylate + H2O (R04425, EC 4.2.1.99). Catalysed by aconitate hydratase A / 2-methylisocitrate dehydratase: APA07_25120.
(2S,3R)-3-Hydroxybutane-1,2,3-tricarboxylate <=> Succinate. (2S,3R)-3-Hydroxybutane-1,2,3-tricarboxylate <=> Pyruvate + Succinate (R00409, EC 4.1.3.30). Catalysed by methylisocitrate lyase: APA07_03610.
Propanoyl-CoA <=> Propionyladenylate. Propionyladenylate + CoA <=> AMP + Propanoyl-CoA (R00926, EC 6.2.1.1, 6.2.1.17). Catalysed by acetyl-CoA synthetase: APA07_03620, APA07_07080; propionyl-CoA synthetase: APA07_41600.
Propionyladenylate <=> Propanoate. ATP + Propanoate <=> Diphosphate + Propionyladenylate (R01354, EC 6.2.1.1, 6.2.1.17). Catalysed by acetyl-CoA synthetase: APA07_03620, APA07_07080; propionyl-CoA synthetase: APA07_41600.
Propanoyl phosphate <=> Propanoyl-CoA. Propanoyl-CoA + Orthophosphate <=> Propanoyl phosphate + CoA (R00921, EC 2.3.1.8). Catalysed by phosphate acetyltransferase: APA07_14710.
Enzyme N6-(dihydrolipoyl)lysine => Enzyme N6-(lipoyl)lysine. Enzyme N6-(dihydrolipoyl)lysine + NAD+ <=> Enzyme N6-(lipoyl)lysine + NADH + H+ (R07618, EC 1.8.1.4). Catalysed by dihydrolipoyl dehydrogenase: APA07_07680, APA07_12150.
Propanoate <=> Propanoyl-CoA. Acetyl-CoA + Propanoate <=> Acetate + Propanoyl-CoA (R00928, EC 2.8.3.1). Catalysed by propionate CoA-transferase: APA07_05650.
Propanoate <=> Propanoyl phosphate. ATP + Propanoate <=> ADP + Propanoyl phosphate (R01353, EC 2.7.2.1). Catalysed by acetate kinase: APA07_14700.
Propenoyl-CoA => Propanoyl-CoA. Propanoyl-CoA + NADP+ <=> Propenoyl-CoA + NADPH + H+ (R00919, EC 1.3.1.-). Catalysed by acrylyl-CoA reductase (NADPH): APA07_03250.
3-Oxopropanoate <=> beta-Alanine. L-Alanine + 3-Oxopropanoate <=> Pyruvate + beta-Alanine (R00907, EC 2.6.1.18). Catalysed by beta-alanine--pyruvate transaminase: APA07_21580.
beta-Alanine <=> 3-Oxopropanoate. beta-Alanine + 2-Oxoglutarate <=> 3-Oxopropanoate + L-Glutamate (R00908, EC 2.6.1.19). Catalysed by 4-aminobutyrate aminotransferase / (S)-3-amino-2-methylpropionate transaminase / 5-aminovalerate transaminase: APA07_25330.
Acetyl-CoA => Malonyl-CoA. ATP + Acetyl-CoA + HCO3- <=> ADP + Orthophosphate + Malonyl-CoA (R00742, EC 6.4.1.2). Catalysed by acetyl-CoA carboxylase, biotin carboxylase subunit: APA07_20730, APA07_25210; acetyl-CoA carboxylase carboxyl transferase subunit alpha: APA07_07900; acetyl-CoA carboxylase carboxyl transferase subunit beta: APA07_26080; acetyl-CoA carboxylase biotin carboxyl carrier protein: APA07_20720, APA07_20740, APA07_25200.
(S)-Methylmalonate semialdehyde => Propanoyl-CoA. (S)-Methylmalonate semialdehyde + CoA + NAD+ <=> Propanoyl-CoA + CO2 + NADH + H+ (R00935, EC 1.2.1.27). Catalysed by malonate-semialdehyde dehydrogenase (acetylating) / methylmalonate-semialdehyde dehydrogenase: APA07_13920.
Methylglyoxal => Hydroxyacetone. Methylglyoxal + NADPH + H+ <=> Hydroxyacetone + NADP+ (R02528, EC 1.1.1.-). Catalysed by NADP-dependent alcohol dehydrogenase: APA07_40430.
(S)-Lactate <=> Lactoyl-CoA. Lactoyl-CoA + Propanoate <=> (S)-Lactate + Propanoyl-CoA (R01449, EC 2.8.3.1). Catalysed by propionate CoA-transferase: APA07_05650.

Compounds on the reference map, across all species
Acetyl-CoA; Oxaloacetate; Succinate; Thiamin diphosphate; Malonyl-CoA; Succinyl-CoA; beta-Alanine; Propanoyl-CoA; 2-Oxobutanoate; Glycerone phosphate; Propanoate; (S)-Lactate; 3-Oxopropanoate; (S)-Lactaldehyde; Propanal; Acrylic acid; Methylglyoxal; Propane-1,2-diol; (S)-Methylmalonyl-CoA; Propynoate; Lactoyl-CoA; Propenoyl-CoA; 3-Hydroxypropanoate; (R)-Methylmalonyl-CoA; Methylmalonate; 2-Methylcitrate; beta-Alanyl-CoA; Propanoyl phosphate; (Z)-But-2-ene-1,2,3-tricarboxylate; (2S,3R)-3-Hydroxybutane-1,2,3-tricarboxylate; Hydroxyacetone; 3-Hydroxypropionyl-CoA; Propane-1-ol; Propionyladenylate; 2-Hydroxybutanoic acid; 3-Oxopropionyl-CoA; (S)-Methylmalonate semialdehyde; Enzyme N6-(lipoyl)lysine; Enzyme N6-(dihydrolipoyl)lysine; 2-(alpha-Hydroxypropyl)thiamine diphosphate; Enzyme N6-(S-propyldihydrolipoyl)lysine; 2-Methyl-trans-aconitate

Modules complete in this genome
Methylcitrate cycle (M00982)

Related pathways
Glycolysis / Gluconeogenesis; Citrate cycle (TCA cycle); Glycine, serine and threonine metabolism; Cysteine and methionine metabolism; Valine, leucine and isoleucine degradation; beta-Alanine metabolism; Pyruvate metabolism; C5-Branched dibasic acid metabolism; Pantothenate and CoA biosynthesis
